Organism: Triticum aestivum
Source: MapMan bin assignment (PLAZA 5.0)

Genes assigned to this bin (3):
- LOC123045193 (protein TRANSPARENT TESTA 9)
- LOC123053027 (protein TRANSPARENT TESTA 9)
- LOC123188935 (protein TRANSPARENT TESTA 9)

MapMan bin: Vesicle trafficking > exocytic trafficking > secretory vesicle trafficking > membrane trafficking factor (GFS9)
Identifier: 22.5.3.1
Parent bin: Vesicle trafficking > exocytic trafficking > secretory vesicle trafficking
